Pyrimidine salvage in Sulfuracidifex tepidarius IC-007

Genome GCF_008326385.1 (Crenarchaeota); 5 of 11 orthologous groups present.

- SsnA, Cytosine deaminase (COG0402; EC 3.5.4.1): F1551_RS05940 (WP_232049034.1, 406 aa), F1551_RS06225 (WP_149528919.1, 410 aa), F1551_RS06410 (WP_149528532.1, 369 aa), F1551_RS10590 (WP_149564995.1, 388 aa), F1551_RS10600 (WP_149564997.1, 412 aa), F1551_RS10605 (WP_149564998.1, 385 aa), F1551_RS11035 (WP_054846123.1, 406 aa), F1551_RS11325 (WP_054846077.1, 398 aa), F1551_RS11340 (WP_149565049.1, 400 aa), F1551_RS11865 (WP_149528824.1, 375 aa)
- Upp, Uracil phosphoribosyltransferase (COG0035; EC 2.4.2.9): F1551_RS08070 (WP_054844880.1, 216 aa)
- NrdA, Ribonucleotide reductase alpha subunit (COG0209; EC 1.17.4.1): F1551_RS04680 (WP_149564784.1, 826 aa)
- Udp, Uridine phosphorylase (COG2820; EC 2.4.2.3): F1551_RS07340 (WP_149528578.1, 234 aa), F1551_RS11885 (WP_149528826.1, 237 aa)
- URH1, Pyrimidine-specific ribonucleoside hydrolase (COG1957; EC 3.2.2.8): F1551_RS07195 (WP_054845003.1, 308 aa), F1551_RS12160 (WP_149565078.1, 316 aa)
Not found in this genome: Cdd (COG0295), PyrR (COG2065), Udk (COG0572), DeoA (COG0213), NrdB (COG0208), Tdk (COG1435)
